# Glycine, serine and threonine metabolism - Frateuria edaphi
KEGG pathway fed00260
Organism: Frateuria edaphi (Prokaryotes > Bacteria > other Gammaproteobacteria > Frateuria)
Projected from a reference pathway through KEGG orthologs, so not all of it need apply to this organism.
Class: Metabolism > Amino acid metabolism

Threonine biosynthesis, aspartate => homoserine => threonine (module M00018, complete in this genome):
1. L-Aspartate => 4-Phospho-L-aspartate. ATP + L-Aspartate <=> ADP + 4-Phospho-L-aspartate (R00480, EC 2.7.2.4). Catalysed by bifunctional diaminopimelate decarboxylase / aspartate kinase: LQ772_02815.
2. 4-Phospho-L-aspartate => L-Aspartate 4-semialdehyde. L-Aspartate 4-semialdehyde + Orthophosphate + NADP+ <=> 4-Phospho-L-aspartate + NADPH + H+ (R02291, EC 1.2.1.11). Catalysed by aspartate-semialdehyde dehydrogenase: LQ772_06115.
3. L-Aspartate 4-semialdehyde <=> L-Homoserine. L-Homoserine + NAD+ <=> L-Aspartate 4-semialdehyde + NADH + H+ (R01773, EC 1.1.1.3). Catalysed by homoserine dehydrogenase: LQ772_13250. Alternatively: L-Homoserine + NADP+ <=> L-Aspartate 4-semialdehyde + NADPH + H+ (R01775, EC 1.1.1.3). Catalysed by homoserine dehydrogenase: LQ772_13250.
4. L-Homoserine => O-Phospho-L-homoserine. ATP + L-Homoserine <=> ADP + O-Phospho-L-homoserine (R01771, EC 2.7.1.39). Catalysed by homoserine kinase: LQ772_16180.
5. O-Phospho-L-homoserine => L-Threonine. O-Phospho-L-homoserine + H2O <=> L-Threonine + Orthophosphate (R01466, EC 4.2.3.1). Catalysed by threonine synthase: thrC (LQ772_16185).

Glycine cleavage system (module M00621, complete in this genome):
1. Glycine + Lipoylprotein <=> [Protein]-S8-aminomethyldihydrolipoyllysine + CO2 (R03425, EC 1.4.4.2). Catalysed by glycine cleavage system P protein (glycine dehydrogenase): gcvP (LQ772_10570).
2. [Protein]-S8-aminomethyldihydrolipoyllysine + Tetrahydrofolate <=> Dihydrolipoylprotein + 5,10-Methylenetetrahydrofolate + Ammonia (R04125, EC 2.1.2.10). Catalysed by glycine cleavage system T protein (aminomethyltransferase): gcvT (LQ772_13415).
3. Dihydrolipoylprotein => Lipoylprotein. Dihydrolipoylprotein + NAD+ <=> Lipoylprotein + NADH + H+ (R03815, EC 1.8.1.4). Catalysed by dihydrolipoyl dehydrogenase: lpdA (LQ772_01010), lpdA (LQ772_09800).
4. From the substrate of step 2: Glycine + Tetrahydrofolate => Ammonia + 5,10-Methylenetetrahydrofolate. Glycine + Tetrahydrofolate + NAD+ <=> 5,10-Methylenetetrahydrofolate + Ammonia + CO2 + NADH + H+ (R01221, EC 1.4.1.27). Catalysed by glycine cleavage system P protein (glycine dehydrogenase): gcvP; dihydrolipoyl dehydrogenase: lpdA; glycine cleavage system T protein (aminomethyltransferase): gcvT; glycine cleavage system H protein: gcvH (LQ772_13410).

Cysteine biosynthesis, homocysteine + serine => cysteine (module M00338, complete in this genome):
1. L-Serine + L-Homocysteine => L-Cystathionine. L-Serine + L-Homocysteine <=> L-Cystathionine + H2O (R01290, EC 4.2.1.22). Catalysed by cystathionine beta-synthase: LQ772_13595.
2. L-Cystathionine <=> L-Cysteine. L-Cystathionine + H2O <=> L-Cysteine + Ammonia + 2-Oxobutanoate (R01001, EC 4.4.1.1). Catalysed by cystathionine gamma-lyase: LQ772_13535.

Serine biosynthesis, glycerate-3P => serine (module M00020, partly present):
1. 3-Phospho-D-glycerate <=> 3-Phosphonooxypyruvate. 3-Phospho-D-glycerate + NAD+ <=> 3-Phosphonooxypyruvate + NADH + H+ (R01513, EC 1.1.1.95). Catalysed by D-3-phosphoglycerate dehydrogenase / 2-oxoglutarate reductase: serA (LQ772_11835).
2. 3-Phosphonooxypyruvate <=> O-Phospho-L-serine. O-Phospho-L-serine + 2-Oxoglutarate <=> 3-Phosphonooxypyruvate + L-Glutamate (R04173, EC 2.6.1.52). Catalysed by phosphoserine aminotransferase: serC (LQ772_06510).
3. O-Phospho-L-serine => L-Serine. Reaction R00582. No gene is listed for this step.

Further reactions:
- Glycine <=> L-Serine. 5,10-Methylenetetrahydrofolate + Glycine + H2O <=> Tetrahydrofolate + L-Serine (R00945, EC 2.1.2.1). Catalysed by glycine hydroxymethyltransferase: LQ772_13000.
- L-Serine => Pyruvate. L-Serine <=> Pyruvate + Ammonia (R00220, EC 4.3.1.17, 4.3.1.19). Catalysed by L-serine dehydratase: LQ772_13185; threonine dehydratase: LQ772_16270.
- L-Threonine <=> Glycine. L-Threonine <=> Glycine + Acetaldehyde (R00751, EC 4.1.2.48). Catalysed by threonine aldolase: ltaE (LQ772_02665).
- Glycine <=> L-2-Amino-3-oxobutanoic acid. Acetyl-CoA + Glycine <=> CoA + L-2-Amino-3-oxobutanoic acid (R00371, EC 2.3.1.29). Catalysed by glycine C-acetyltransferase: kbl (LQ772_10665).
- Glycine <=> L-Allothreonine. L-Allothreonine <=> Glycine + Acetaldehyde (R06171, EC 4.1.2.48). Catalysed by threonine aldolase: ltaE.
- L-Threonine => 2-Oxobutanoate. L-Threonine <=> 2-Oxobutanoate + Ammonia (R00996, EC 4.3.1.19). Catalysed by threonine dehydratase: LQ772_16270.
- L-Threonine => L-2-Amino-3-oxobutanoic acid. L-Threonine + NAD+ <=> L-2-Amino-3-oxobutanoic acid + NADH + H+ (R01465, EC 1.1.1.103). Catalysed by threonine 3-dehydrogenase: tdh (LQ772_10660).
- L-Serine <=> D-Serine (R00589, EC 5.1.1.10). Catalysed by amino-acid racemase: LQ772_05010.
- L-Serine => L-Cysteine. L-Serine + Hydrogen sulfide <=> L-Cysteine + H2O (R00891, EC 4.2.1.22). Catalysed by cystathionine beta-synthase: LQ772_13595.
- L-Serine => Phosphatidylserine. CDP-diacylglycerol + L-Serine <=> CMP + Phosphatidylserine (R01800, EC 2.7.8.8). Catalysed by CDP-diacylglycerol---serine O-phosphatidyltransferase: pssA (LQ772_04140).
- L-Serine => L-Tryptophan. L-Serine + Indoleglycerol phosphate <=> L-Tryptophan + D-Glyceraldehyde 3-phosphate + H2O (R02722, EC 4.2.1.20). Catalysed by tryptophan synthase alpha chain: trpA (LQ772_06155); tryptophan synthase beta chain: trpB (LQ772_06150).
- D-Glycerate <=> Hydroxypyruvate. D-Glycerate + NAD+ <=> Hydroxypyruvate + NADH + H+ (R01388, EC 1.1.1.81). Catalysed by glyoxylate/hydroxypyruvate/2-ketogluconate reductase: LQ772_06110.
- D-Glycerate <=> Hydroxypyruvate. D-Glycerate + NADP+ <=> Hydroxypyruvate + NADPH + H+ (R01392, EC 1.1.1.79, 1.1.1.81). Catalysed by glyoxylate/hydroxypyruvate/2-ketogluconate reductase: LQ772_06110.
- D-Glycerate => 3-Phospho-D-glycerate. ATP + D-Glycerate <=> ADP + 3-Phospho-D-glycerate (R01514, EC 2.7.1.31). Catalysed by D-glycerate 3-kinase: LQ772_04195.
- 2-Phospho-D-glycerate <=> 3-Phospho-D-glycerate (R01518, EC 5.4.2.11). Catalysed by 2,3-bisphosphoglycerate-dependent phosphoglycerate mutase: gpmA (LQ772_15710).

Modules complete in this genome:
- Cysteine biosynthesis, homocysteine + serine => cysteine (M00338)
- Threonine biosynthesis, aspartate => homoserine => threonine (M00018)
- Glycine cleavage system (M00621)
